A KEGG organism pathway
Organism: Coprinopsis cinerea (gray shag) (Eukaryotes > Fungi > Basidiomycetes > Agaricomycetes)
Derived from the reference map by orthology, which does not show that the pathway is active here.

Reactions
* OPC8-CoA => trans-2-Enoyl-OPC8-CoA. OPC8-CoA + FAD <=> trans-2-Enoyl-OPC8-CoA + FADH2 (R07888, EC 1.3.3.6). Catalysed by acyl-CoA oxidase: CC1G_15249, CC1G_06470.
* 3-Oxo-OPC8-CoA => OPC6-CoA. OPC6-CoA + Acetyl-CoA <=> CoA + 3-Oxo-OPC8-CoA (R07891, EC 2.3.1.16). Catalysed by acetyl-CoA acyltransferase 1: CC1G_06261, CC1G_12895, CC1G_13647.
* OPC6-CoA => trans-2-Enoyl-OPC6-CoA. OPC6-CoA + FAD <=> trans-2-Enoyl-OPC6-CoA + FADH2 (R07892, EC 1.3.3.6). Catalysed by acyl-CoA oxidase: CC1G_15249, CC1G_06470.
* 3-Oxo-OPC6-CoA => OPC4-CoA. OPC4-CoA + Acetyl-CoA <=> CoA + 3-Oxo-OPC6-CoA (R07895, EC 2.3.1.16). Catalysed by acetyl-CoA acyltransferase 1: CC1G_06261, CC1G_12895, CC1G_13647.
* OPC4-CoA => trans-2-Enoyl-OPC4-CoA. OPC4-CoA + FAD <=> trans-2-Enoyl-OPC4-CoA + FADH2 (R07896, EC 1.3.3.6). Catalysed by acyl-CoA oxidase: CC1G_15249, CC1G_06470.
* 3-Oxo-OPC4-CoA => (+)-7-Isojasmonic acid CoA. (+)-7-Isojasmonic acid CoA + Acetyl-CoA <=> CoA + 3-Oxo-OPC4-CoA (R07899, EC 2.3.1.16). Catalysed by acetyl-CoA acyltransferase 1: CC1G_06261, CC1G_12895, CC1G_13647.

This pathway is alpha-Linolenic acid metabolism - Coprinopsis cinerea (gray shag).
KEGG pathway cci00592
Class: Metabolism > Lipid metabolism
